Phospholipid metabolism in Gottschalkia acidurici 9a

Class: Lipid metabolism. Proteins placed by automatic annotation (unreviewed entries).

Member: acyl phosphate:glycerol-3-phosphate acyltransferase (EC 2.3.1.275). Genes: plsY (Curi_c17150, K0B0W9)
  an acyl phosphate + sn-glycerol 3-phosphate = a 1-acyl-sn-glycero-3-phosphate + phosphate [RHEA:34075]
Member: phosphate acyltransferase (EC 2.3.1.274). Genes: plsX (Curi_c16360, K0AZE8)
  a fatty acyl-[ACP] + phosphate = an acyl phosphate + holo-[ACP] [RHEA:42292]
